Organism: Candidatus Hamiltonella defensa 5AT (Acyrthosiphon pisum). Proteins placed by automatic annotation (unreviewed entries).

Member: 4-hydroxybenzoate polyprenyltransferase (EC 2.5.1.39). Genes: ubiA (HDEF_1631, C4K6Q0)
  all-trans-octaprenyl diphosphate + 4-hydroxybenzoate = 4-hydroxy-3-(all-trans-octaprenyl)benzoate + diphosphate [RHEA:27782]
Member: 2-methoxy-6-polyprenyl-1,4-benzoquinol methylase (EC 2.1.1.201); demethylmenaquinone methyltransferase (EC 2.1.1.163). Genes: ubiE (HDEF_1732, C4K6Z2)
  a 2-methoxy-6-(all-trans-polyprenyl)benzene-1,4-diol + S-adenosyl-L-methionine = a 5-methoxy-2-methyl-3-(all-trans-polyprenyl)benzene-1,4-diol + S-adenosyl-L-homocysteine + H(+) [RHEA:28286]
  a 2-demethylmenaquinol + S-adenosyl-L-methionine = a menaquinol + S-adenosyl-L-homocysteine + H(+) [RHEA:42640]
Member: 3-demethylubiquinol 3-O-methyltransferase (EC 2.1.1.64); 2-polyprenyl-6-hydroxyphenol methylase (EC 2.1.1.222). Genes: ubiG (HDEF_1517, C4K6E7)
  a 3-demethylubiquinol + S-adenosyl-L-methionine = a ubiquinol + S-adenosyl-L-homocysteine + H(+) [RHEA:44380]
  a 3-(all-trans-polyprenyl)benzene-1,2-diol + S-adenosyl-L-methionine = a 2-methoxy-6-(all-trans-polyprenyl)phenol + S-adenosyl-L-homocysteine + H(+) [RHEA:31411]
Other members. Genes: ubiK (HDEF_0793, C4K4M7), ubiJ (HDEF_1733, C4K6Z3), ubiB (HDEF_1734, C4K6Z4), HDEF_2080 (C4K7V3), ubiH (HDEF_0027, C4K843), ubiF (HDEF_0071, C4K8K9)

Pathway: ubiquinone biosynthesis (cofactor biosynthesis) in Candidatus Hamiltonella defensa 5AT (Acyrthosiphon pisum).
